Pathway: Arginine biosynthesis - Vidua chalybeata (village indigobird)
KEGG pathway vcha00220
Organism: Vidua chalybeata (village indigobird) (Eukaryotes > Animals > Birds > Passeriformes)
Projected from a reference pathway through KEGG orthologs, so not all of it need apply to this organism.
Only part of this genome's gene assignments is listed here.
Class: Metabolism > Amino acid metabolism

Arginine biosynthesis, ornithine => arginine (module M00844, complete in this genome)
(1) Carbamoyl phosphate + L-Ornithine => L-Citrulline. Carbamoyl phosphate + L-Ornithine <=> Orthophosphate + L-Citrulline (R01398, EC 2.1.3.3). Catalysed by ornithine carbamoyltransferase: OTC (128784246).
(2) L-Citrulline + L-Aspartate => N-(L-Arginino)succinate. ATP + L-Citrulline + L-Aspartate <=> AMP + Diphosphate + N-(L-Arginino)succinate (R01954, EC 6.3.4.5). Catalysed by argininosuccinate synthase: ASS1 (128798681).
(3) N-(L-Arginino)succinate => L-Arginine + Fumarate. N-(L-Arginino)succinate <=> Fumarate + L-Arginine (R01086, EC 4.3.2.1). Catalysed by argininosuccinate lyase: 128798046, ASL (128798054).

Ornithine-ammonia cycle (module M00978, partly present)
(1) Ammonia => L-Glutamine. ATP + L-Glutamate + Ammonia <=> ADP + Orthophosphate + L-Glutamine (R00253, EC 6.3.1.2). Catalysed by glutamine synthetase: GLUL (128792182).
(2) L-Glutamine => Carbamoyl phosphate. 2 ATP + L-Glutamine + HCO3- + H2O <=> 2 ADP + Orthophosphate + L-Glutamate + Carbamoyl phosphate (R00575, EC 6.3.5.5). Catalysed by carbamoyl-phosphate synthase / aspartate carbamoyltransferase / dihydroorotase: CAD (128785191).
(3) Carbamoyl phosphate => L-Citrulline. Reaction R01398 (OTC), as in step 1 of module M00844.
(4) L-Citrulline => N-(L-Arginino)succinate. Reaction R01954 (ASS1), as in step 2 of module M00844.
(5) N-(L-Arginino)succinate => L-Arginine. Reaction R01086 (128798046, ASL), as in step 3 of module M00844.
(6) L-Arginine => CO2 + Ammonia. Reaction R13308.

Further reactions
N-Acetylornithine => L-Ornithine. N-Acetylornithine + H2O <=> Acetate + L-Ornithine (R00669, EC 3.5.1.14). Catalysed by aminoacylase: ACY1 (128793983).
L-Arginine => L-Ornithine + Urea. L-Arginine + H2O <=> L-Ornithine + Urea (R00551, EC 3.5.3.1). Catalysed by arginase: ARG2 (128789023).
L-Glutamate <=> Ammonia. L-Glutamate + NAD+ + H2O <=> 2-Oxoglutarate + Ammonia + NADH + H+ (R00243, EC 1.4.1.3). Catalysed by glutamate dehydrogenase (NAD(P)+): GLUD1 (128791617).
L-Glutamate <=> Ammonia. L-Glutamate + NADP+ + H2O <=> 2-Oxoglutarate + Ammonia + NADPH + H+ (R00248, EC 1.4.1.3). Catalysed by glutamate dehydrogenase (NAD(P)+): GLUD1.
L-Arginine <=> L-Citrulline. 2 L-Arginine + 4 Oxygen + 3 NADPH + 3 H+ <=> 2 Nitric oxide + 2 L-Citrulline + 3 NADP+ + 4 H2O (R00557, EC 1.14.13.39). Catalysed by nitric-oxide synthase, brain: NOS1 (128797221); nitric-oxide synthase, inducible: NOS2 (128798202).
L-Glutamine => Ammonia. L-Glutamine + H2O <=> L-Glutamate + Ammonia (R00256, EC 3.5.1.2, 6.3.5.5). Catalysed by glutaminase: GLS (128790844); carbamoyl-phosphate synthase / aspartate carbamoyltransferase / dihydroorotase: CAD.
2-Oxoglutarate => L-Glutamate. L-Aspartate + 2-Oxoglutarate <=> Oxaloacetate + L-Glutamate (R00355, EC 2.6.1.1). Catalysed by aspartate aminotransferase, mitochondrial: GOT2 (128793489).

Modules complete in this genome
Arginine biosynthesis, ornithine => arginine (M00844)
